Pathway: Arginine and proline metabolism - Poecilia mexicana (shortfin molly)
KEGG pathway pmei00330
Organism: Poecilia mexicana (shortfin molly) (Eukaryotes > Animals > Fishes > other Teleostei)
The steps and any description are KEGG's general ones. This genome's genes are matched to them by orthology.
Class: Metabolism > Amino acid metabolism

## Proline metabolism (module M00972, complete in this genome)
1. L-Ornithine <=> L-Glutamate 5-semialdehyde. L-Ornithine + 2-Oxoglutarate <=> L-Glutamate 5-semialdehyde + L-Glutamate (R00667, EC 2.6.1.13). Catalysed by ornithine--oxo-acid transaminase: oat (106921715).
2. L-Glutamate 5-semialdehyde <=> (S)-1-Pyrroline-5-carboxylate. L-Glutamate 5-semialdehyde <=> (S)-1-Pyrroline-5-carboxylate + H2O (R03314). Non-enzymatic.
3. (S)-1-Pyrroline-5-carboxylate <=> L-Proline. L-Proline + NAD+ <=> (S)-1-Pyrroline-5-carboxylate + NADH + H+ (R01248, EC 1.5.1.2). Catalysed by pyrroline-5-carboxylate reductase: pycr3 (106914411), pycr1b (106917547), pycr1a (106920090). Alternatively: L-Proline + NADP+ <=> (S)-1-Pyrroline-5-carboxylate + NADPH + H+ (R01251, EC 1.5.1.2). Catalysed by pyrroline-5-carboxylate reductase: pycr3, pycr1b, pycr1a.
4. L-Proline => (S)-1-Pyrroline-5-carboxylate. L-Proline + Quinone <=> (S)-1-Pyrroline-5-carboxylate + Hydroquinone (R01253, EC 1.5.5.2). Catalysed by proline dehydrogenase: prodha (106904764), prodhb (106917039).

## Creatine pathway (module M00047, complete in this genome)
1. L-Arginine <=> Guanidinoacetate. L-Arginine + Glycine <=> L-Ornithine + Guanidinoacetate (R00565, EC 2.1.4.1). Catalysed by glycine amidinotransferase: gatm (106919692).
2. Guanidinoacetate => Creatine. S-Adenosyl-L-methionine + Guanidinoacetate <=> S-Adenosyl-L-homocysteine + Creatine (R01883, EC 2.1.1.2). Catalysed by guanidinoacetate N-methyltransferase: gamt (106920103).
3. Creatine => Phosphocreatine. ATP + Creatine <=> ADP + Phosphocreatine (R01881, EC 2.7.3.2). Catalysed by creatine kinase: ckmt2a (106904267), 106914509, ckba (106920398), 106927940, 106932656; creatine kinase M-type: ckmb (106908397), ckma (106917459).
4. Phosphocreatine => Creatinine. Phosphocreatine <=> Creatinine + Orthophosphate (R07420). Non-enzymatic.

## Proline biosynthesis, glutamate => proline (module M00015, complete in this genome)
1. L-Glutamate => L-Glutamyl 5-phosphate. ATP + L-Glutamate <=> ADP + L-Glutamyl 5-phosphate (R00239, EC 2.7.2.11). Catalysed by delta-1-pyrroline-5-carboxylate synthetase: 106907288, aldh18a1 (106920907).
2. L-Glutamyl 5-phosphate => L-Glutamate 5-semialdehyde. L-Glutamate 5-semialdehyde + Orthophosphate + NADP+ <=> L-Glutamyl 5-phosphate + NADPH + H+ (R03313, EC 1.2.1.41). Catalysed by delta-1-pyrroline-5-carboxylate synthetase: 106907288, aldh18a1.
3. L-Glutamate 5-semialdehyde <=> (S)-1-Pyrroline-5-carboxylate. L-Glutamate 5-semialdehyde <=> (S)-1-Pyrroline-5-carboxylate + H2O (R03314). Non-enzymatic.
4. (S)-1-Pyrroline-5-carboxylate <=> L-Proline. Reaction R01251 (pycr3, pycr1b, pycr1a), as in step 3 of module M00972.

## Polyamine biosynthesis, arginine => ornithine => putrescine (module M00134, complete in this genome)
1. L-Arginine => L-Ornithine. L-Arginine + H2O <=> L-Ornithine + Urea (R00551, EC 3.5.3.1). Catalysed by arginase: arg2 (106922438), arg1 (106924755).
2. L-Ornithine => Putrescine. L-Ornithine <=> Putrescine + CO2 (R00670, EC 4.1.1.17). Catalysed by ornithine decarboxylase: odc1 (106921215).

## GABA biosynthesis, eukaryotes, putrescine => GABA (module M00135, complete in this genome)
1. Putrescine => N-Acetylputrescine. Reaction R01156. No gene is listed for this step.
2. N-Acetylputrescine => N4-Acetylaminobutanal. N-Acetylputrescine + H2O + Oxygen <=> N4-Acetylaminobutanal + Ammonia + Hydrogen peroxide (R04025, EC 1.4.3.4). Catalysed by monoamine oxidase: 106925474, maoa (106929274).
3. N4-Acetylaminobutanal => 4-Acetamidobutanoate. N4-Acetylaminobutanal + NAD+ + H2O <=> 4-Acetamidobutanoate + NADH + H+ (R05050, EC 1.2.1.3). Catalysed by aldehyde dehydrogenase (NAD+): aldh3a2b (106907007), aldh3a1 (106910168), aldh16a1 (106933118); aldehyde dehydrogenase family 9 member A1: aldh9a1a.1 (106928206), aldh9a1b (106930841); aldehyde dehydrogenase family 7 member A1: aldh7a1 (106930000).
4. 4-Acetamidobutanoate => 4-Aminobutanoate. Reaction R01987. No gene is listed for this step.

## Polyamine biosynthesis, arginine => agmatine => putrescine => spermidine (module M00133, partly present)
1. L-Arginine => Agmatine. Reaction R00566. No gene is listed for this step.
2. Agmatine => Putrescine. Reaction R01157. No gene is listed for this step.
3. New starting compound: S-Adenosyl-L-methionine => S-Adenosylmethioninamine. S-Adenosyl-L-methionine + H+ <=> S-Adenosylmethioninamine + CO2 (R00178, EC 4.1.1.50). Catalysed by S-adenosylmethionine decarboxylase: amd1 (106932120).
4. S-Adenosylmethioninamine + Putrescine => Spermidine. S-Adenosylmethioninamine + Putrescine <=> 5'-Methylthioadenosine + Spermidine (R01920, EC 2.5.1.16). Catalysed by spermidine synthase: srm (106920311).

## Further reactions
* L-Glutamate 5-semialdehyde => L-Glutamate. L-Glutamate 5-semialdehyde + NADP+ + H2O <=> L-Glutamate + NADPH + H+ (R13148, EC 1.2.1.88). Catalysed by 1-pyrroline-5-carboxylate dehydrogenase: aldh4a1 (106908475).
* L-Arginine => N(omega)-Hydroxyarginine. L-Arginine + Oxygen + NADPH + H+ <=> N(omega)-Hydroxyarginine + NADP+ + H2O (R00558, EC 1.14.13.39). Catalysed by nitric-oxide synthase, brain: nos1 (106919449).
* N(omega)-Hydroxyarginine => Nitric oxide. NADPH + 2 N(omega)-Hydroxyarginine + 2 Oxygen + H+ <=> NADP+ + 2 Nitric oxide + 2 L-Citrulline + 2 H2O (R00111, EC 1.14.13.39). Catalysed by nitric-oxide synthase, brain: nos1.
* 4-Guanidinobutanoate <=> 4-Aminobutanoate. 4-Guanidinobutanoate + H2O <=> 4-Aminobutanoate + Urea (R01990, EC 3.5.3.7). Catalysed by taurocyamine/4-guanidinobutanoate/3-guanidinopropanoate hydrolase: agmat (106921824).
* 4-Aminobutanoate => 4-Guanidinobutanoate. L-Arginine + 4-Aminobutanoate <=> L-Ornithine + 4-Guanidinobutanoate (R01989, EC 2.1.4.1). Catalysed by glycine amidinotransferase: gatm.
* 4-Aminobutanoate => Homocarnosine. Homocarnosine + H2O <=> 4-Aminobutanoate + L-Histidine (R01992, EC 3.4.13.18). Catalysed by cytosolic nonspecific dipeptidase: 106916860, cndp2 (106916861).
* Putrescine => 4-Aminobutyraldehyde. Putrescine + Oxygen + H2O <=> 4-Aminobutyraldehyde + Ammonia + Hydrogen peroxide (R01151, EC 1.4.3.22). Catalysed by diamine oxidase: aoc1 (106915179).
* 4-Aminobutyraldehyde => 4-Aminobutanoate. 4-Aminobutyraldehyde + NADP+ + H2O <=> 4-Aminobutanoate + NADPH + H+ (R01986, EC 1.2.1.3). Catalysed by aldehyde dehydrogenase (NAD+): aldh3a2b, aldh3a1, aldh16a1; aldehyde dehydrogenase family 9 member A1: aldh9a1a.1, aldh9a1b; aldehyde dehydrogenase family 7 member A1: aldh7a1.
* 4-Aminobutyraldehyde => 4-Aminobutanoate. 4-Aminobutyraldehyde + NAD+ + H2O <=> 4-Aminobutanoate + NADH + H+ (R02549, EC 1.2.1.3). Catalysed by aldehyde dehydrogenase (NAD+): aldh3a2b, aldh3a1, aldh16a1; aldehyde dehydrogenase family 9 member A1: aldh9a1a.1, aldh9a1b; aldehyde dehydrogenase family 7 member A1: aldh7a1.
* Putrescine => N-Acetylputrescine. Acetyl-CoA + Putrescine <=> CoA + N-Acetylputrescine (R01154, EC 2.3.1.57). Catalysed by diamine N-acetyltransferase: 106909263, sat2b (106915727), 106921914, sat2 (106924000), sat1 (106928408).
* S-Adenosylmethioninamine + Spermidine => Spermine. S-Adenosylmethioninamine + Spermidine <=> 5'-Methylthioadenosine + Spermine (R02869, EC 2.5.1.22). Catalysed by spermine synthase: sms (106921782).
* Spermine => Spermidine. Spermine + Oxygen + H2O <=> Spermidine + 3-Aminopropanal + Hydrogen peroxide (R09076, EC 1.5.3.16). Catalysed by spermine oxidase: smox (106919322).
* L-Glutamate 5-semialdehyde => L-Glutamate. L-Glutamate 5-semialdehyde + NAD+ + H2O <=> L-Glutamate + NADH + H+ (R00245, EC 1.2.1.88). Catalysed by 1-pyrroline-5-carboxylate dehydrogenase: aldh4a1.
* (S)-1-Pyrroline-5-carboxylate => L-Glutamate. (S)-1-Pyrroline-5-carboxylate + NAD+ + 2 H2O <=> L-Glutamate + NADH + H+ (R00707, EC 1.2.1.88). Catalysed by 1-pyrroline-5-carboxylate dehydrogenase: aldh4a1.
* L-Proline => Hydroxyproline. L-Proline + 2-Oxoglutarate + Oxygen <=> Hydroxyproline + Succinate + CO2 (R01252, EC 1.14.11.2). Catalysed by prolyl 4-hydroxylase: p4ha1b (106906177), 106924754, p4ha3 (106927697), p4ha2 (106933677).
* Hydroxyproline => L-1-Pyrroline-3-hydroxy-5-carboxylate. Hydroxyproline + Quinone <=> L-1-Pyrroline-3-hydroxy-5-carboxylate + Hydroquinone (R03295, EC 1.5.5.3). Catalysed by hydroxyproline dehydrogenase: prodh2 (106904144).
* L-1-Pyrroline-3-hydroxy-5-carboxylate => Hydroxyproline. Hydroxyproline + NAD+ <=> L-1-Pyrroline-3-hydroxy-5-carboxylate + NADH + H+ (R03291, EC 1.5.1.2). Catalysed by pyrroline-5-carboxylate reductase: pycr3, pycr1b, pycr1a.
* L-1-Pyrroline-3-hydroxy-5-carboxylate => Hydroxyproline. Hydroxyproline + NADP+ <=> L-1-Pyrroline-3-hydroxy-5-carboxylate + NADPH + H+ (R03293, EC 1.5.1.2). Catalysed by pyrroline-5-carboxylate reductase: pycr3, pycr1b, pycr1a.
* L-4-Hydroxyglutamate semialdehyde => L-erythro-4-Hydroxyglutamate. L-erythro-4-Hydroxyglutamate + NADH + H+ <=> L-4-Hydroxyglutamate semialdehyde + NAD+ + H2O (R05051, EC 1.2.1.88). Catalysed by 1-pyrroline-5-carboxylate dehydrogenase: aldh4a1.
* L-erythro-4-Hydroxyglutamate => (4R)-4-Hydroxy-2-oxoglutarate. L-erythro-4-Hydroxyglutamate + 2-Oxoglutarate <=> (4R)-4-Hydroxy-2-oxoglutarate + L-Glutamate (R05052, EC 2.6.1.1). Catalysed by aspartate aminotransferase, cytoplasmic: got1 (106916429), 106927082; aspartate aminotransferase, mitochondrial: got2b (106921977).
* (4R)-4-Hydroxy-2-oxoglutarate => Glyoxylate + Pyruvate. (4R)-4-Hydroxy-2-oxoglutarate <=> Pyruvate + Glyoxylate (R00471, EC 4.1.3.16). Catalysed by 4-hydroxy-2-oxoglutarate aldolase: hoga1 (106927085).
* L-1-Pyrroline-3-hydroxy-5-carboxylate => L-erythro-4-Hydroxyglutamate. L-1-Pyrroline-3-hydroxy-5-carboxylate + NAD+ + 2 H2O <=> L-erythro-4-Hydroxyglutamate + NADH + H+ (R04444, EC 1.2.1.88). Catalysed by 1-pyrroline-5-carboxylate dehydrogenase: aldh4a1.
* L-1-Pyrroline-3-hydroxy-5-carboxylate => L-erythro-4-Hydroxyglutamate. L-1-Pyrroline-3-hydroxy-5-carboxylate + NADP+ + 2 H2O <=> L-erythro-4-Hydroxyglutamate + NADPH + H+ (R04445, EC 1.2.1.88). Catalysed by 1-pyrroline-5-carboxylate dehydrogenase: aldh4a1.
* D-Proline => 1-Pyrroline-2-carboxylate. D-Proline + Oxygen <=> 1-Pyrroline-2-carboxylate + Hydrogen peroxide (R02894, EC 1.4.3.3). Catalysed by D-amino-acid oxidase: dao (106918200).
* Peptide => L-Proline. Peptide + H2O <=> L-Proline + Peptide (R00135, EC 3.4.11.5). Catalysed by cytosol aminopeptidase: lap3 (106908326).
* trans-3-Hydroxy-L-proline => 1-Pyrroline-2-carboxylate. trans-3-Hydroxy-L-proline <=> 1-Pyrroline-2-carboxylate + H2O (R04374, EC 4.2.1.77). Catalysed by trans-L-3-hydroxyproline dehydratase: l3hypdh (106919669).

## Compounds on the reference map, across all species
Peptide; S-Adenosyl-L-methionine; Pyruvate; L-Glutamate; Glyoxylate; L-Arginine; L-Ornithine; Urea; Putrescine; L-Proline; Agmatine; Sarcosine; p-Coumaroyl-CoA; Creatine; Spermidine; 4-Aminobutanoate; Feruloyl-CoA; 5-Aminopentanoate; N-Carbamoylputrescine; L-Aspartate 4-semialdehyde; Nitric oxide; 4-Aminobutyraldehyde; Guanidinoacetate; Spermine; D-Proline; Creatinine; Homocarnosine; 1,3-Diaminopropane; 4-Guanidinobutanoate; N-Carbamoylsarcosine; 5-Amino-2-oxopentanoic acid; S-Adenosylmethioninamine; Hydroxyproline; L-Glutamate 5-semialdehyde; N-Acetyl-L-glutamate 5-semialdehyde; Nopaline; Phosphocreatine; N-Methylhydantoin; 4-Guanidinobutanal; N-Acetylputrescine; 4-Acetamidobutanoate; 4-Guanidinobutanamide; Phosphoguanidinoacetate; L-Glutamyl 5-phosphate; N2-Succinyl-L-arginine; Norspermidine; N2-Succinyl-L-ornithine; 1-Pyrroline-2-carboxylate; 5-Guanidino-2-oxopentanoate; (S)-1-Pyrroline-5-carboxylate; Octopine; L-1-Pyrroline-3-hydroxy-5-carboxylate; trans-3-Hydroxy-L-proline; N-Succinyl-L-glutamate; N-Succinyl-L-glutamate 5-semialdehyde; N(omega)-Hydroxyarginine; N4-Acetylaminobutanal; L-4-Hydroxyglutamate semialdehyde; L-Arginine phosphate; (4R)-4-Hydroxy-2-oxoglutarate; L-erythro-4-Hydroxyglutamate; Feruloylputrescine; gamma-L-Glutamylputrescine; gamma-Glutamyl-gamma-aminobutyraldehyde; 4-(L-gamma-Glutamylamino)butanoate; Carboxyspermidine; Carboxynorspermidine; p-Coumaroylputrescine; cis-3-Hydroxy-L-proline; N1-(3-Aminopropyl)agmatine; N1-[(S)-3-amino-3-carboxypropyl]agmatine

## Modules complete in this genome
* Polyamine biosynthesis, arginine => ornithine => putrescine (M00134)
* GABA biosynthesis, eukaryotes, putrescine => GABA (M00135)
* Creatine pathway (M00047)
* Proline biosynthesis, glutamate => proline (M00015)
* Proline degradation, proline => glutamate (M00970)
* Proline metabolism (M00972)

## Related pathways
* Citrate cycle (TCA cycle); Arginine biosynthesis; Alanine, aspartate and glutamate metabolism; Glycine, serine and threonine metabolism; Cysteine and methionine metabolism; Lysine degradation; beta-Alanine metabolism; D-Amino acid metabolism; Glutathione metabolism; Glyoxylate and dicarboxylate metabolism; Butanoate metabolism; Pantothenate and CoA biosynthesis
